# Protein homeostasis > ubiquitin-proteasome system > ubiquitin-fold protein conjugation > Cullin-based ubiquitylation complexes > CUL3-BTB E3 ubiquitin ligase complexes > BTB/POZ substrate adaptor activities

Organism: Spirodela polyrhiza
Source: MapMan bin assignment (PLAZA 5.0)

Protein homeostasis > ubiquitin-proteasome system > ubiquitin-fold protein conjugation > Cullin-based ubiquitylation complexes > CUL3-BTB E3 ubiquitin ligase complexes > BTB/POZ substrate adaptor activities > substrate adaptor (SETH6) (1):
- Spipo6G0045600

Protein homeostasis > ubiquitin-proteasome system > ubiquitin-fold protein conjugation > Cullin-based ubiquitylation complexes > CUL3-BTB E3 ubiquitin ligase complexes > BTB/POZ substrate adaptor activities > substate adaptor (LRB) (1):
Spipo8G0044700

Protein homeostasis > ubiquitin-proteasome system > ubiquitin-fold protein conjugation > Cullin-based ubiquitylation complexes > CUL3-BTB E3 ubiquitin ligase complexes > BTB/POZ substrate adaptor activities > substate adaptor (FBL) (1):
- Spipo0G0007900

Protein homeostasis > ubiquitin-proteasome system > ubiquitin-fold protein conjugation > Cullin-based ubiquitylation complexes > CUL3-BTB E3 ubiquitin ligase complexes > BTB/POZ substrate adaptor activities > substate adaptor (BT) (1):
Spipo4G0036400

Protein homeostasis > ubiquitin-proteasome system > ubiquitin-fold protein conjugation > Cullin-based ubiquitylation complexes > CUL3-BTB E3 ubiquitin ligase complexes > BTB/POZ substrate adaptor activities > substate adaptor (BPH1) (1):
- Spipo1G0047600

Protein homeostasis > ubiquitin-proteasome system > ubiquitin-fold protein conjugation > Cullin-based ubiquitylation complexes > CUL3-BTB E3 ubiquitin ligase complexes > BTB/POZ substrate adaptor activities > substrate adaptor (BPM) (4):
- Spipo3G0051700
- Spipo6G0038500
- Spipo3G0085200
- Spipo29G0026500

Protein homeostasis > ubiquitin-proteasome system > ubiquitin-fold protein conjugation > Cullin-based ubiquitylation complexes > CUL3-BTB E3 ubiquitin ligase complexes > BTB/POZ substrate adaptor activities > substrate adaptor (AHT) (4):
Spipo13G0009900 Spipo5G0020500 Spipo6G0060400 Spipo7G0040600

Protein homeostasis > ubiquitin-proteasome system > ubiquitin-fold protein conjugation > Cullin-based ubiquitylation complexes > CUL3-BTB E3 ubiquitin ligase complexes > BTB/POZ substrate adaptor activities > substrate adaptor (NPY) (4):
Spipo12G0046000, Spipo24G0006800, Spipo28G0011700, Spipo2G0097500

Protein homeostasis > ubiquitin-proteasome system > ubiquitin-fold protein conjugation > Cullin-based ubiquitylation complexes > CUL3-BTB E3 ubiquitin ligase complexes > BTB/POZ substrate adaptor activities > substrate adaptor (NCL/NCH) (1):
- Spipo9G0019500

Identifier: 19.2.2.8.2.2
Parent bin: Protein homeostasis > ubiquitin-proteasome system > ubiquitin-fold protein conjugation > Cullin-based ubiquitylation complexes > CUL3-BTB E3 ubiquitin ligase complexes
Child terms with annotated genes: Protein homeostasis > ubiquitin-proteasome system > ubiquitin-fold protein conjugation > Cullin-based ubiquitylation complexes > CUL3-BTB E3 ubiquitin ligase complexes > BTB/POZ substrate adaptor activities > substrate adaptor (SETH6) (1); Protein homeostasis > ubiquitin-proteasome system > ubiquitin-fold protein conjugation > Cullin-based ubiquitylation complexes > CUL3-BTB E3 ubiquitin ligase complexes > BTB/POZ substrate adaptor activities > substate adaptor (LRB) (1); Protein homeostasis > ubiquitin-proteasome system > ubiquitin-fold protein conjugation > Cullin-based ubiquitylation complexes > CUL3-BTB E3 ubiquitin ligase complexes > BTB/POZ substrate adaptor activities > substate adaptor (FBL) (1); Protein homeostasis > ubiquitin-proteasome system > ubiquitin-fold protein conjugation > Cullin-based ubiquitylation complexes > CUL3-BTB E3 ubiquitin ligase complexes > BTB/POZ substrate adaptor activities > substate adaptor (BT) (1); Protein homeostasis > ubiquitin-proteasome system > ubiquitin-fold protein conjugation > Cullin-based ubiquitylation complexes > CUL3-BTB E3 ubiquitin ligase complexes > BTB/POZ substrate adaptor activities > substate adaptor (BPH1) (1); Protein homeostasis > ubiquitin-proteasome system > ubiquitin-fold protein conjugation > Cullin-based ubiquitylation complexes > CUL3-BTB E3 ubiquitin ligase complexes > BTB/POZ substrate adaptor activities > substrate adaptor (BPM) (4); Protein homeostasis > ubiquitin-proteasome system > ubiquitin-fold protein conjugation > Cullin-based ubiquitylation complexes > CUL3-BTB E3 ubiquitin ligase complexes > BTB/POZ substrate adaptor activities > substrate adaptor (AHT) (4); Protein homeostasis > ubiquitin-proteasome system > ubiquitin-fold protein conjugation > Cullin-based ubiquitylation complexes > CUL3-BTB E3 ubiquitin ligase complexes > BTB/POZ substrate adaptor activities > substrate adaptor (NPY) (4); Protein homeostasis > ubiquitin-proteasome system > ubiquitin-fold protein conjugation > Cullin-based ubiquitylation complexes > CUL3-BTB E3 ubiquitin ligase complexes > BTB/POZ substrate adaptor activities > substrate adaptor (NCL/NCH) (1)
